DNA replication in Microbacterium kyungheense

Class: Genetic information processing. Proteins placed by automatic annotation (unreviewed entries).

Member: ribonucleoside-diphosphate reductase (EC 1.17.4.1). Genes: FB391_1641 (A0A543F1A3), FB391_1642 (A0A543F1C0)
  a 2'-deoxyribonucleoside 5'-diphosphate + [thioredoxin]-disulfide + H2O = a ribonucleoside 5'-diphosphate + [thioredoxin]-dithiol [RHEA:23252]
